L-proline biosynthesis in Mesoplasma corruscae

Class: Amino-acid biosynthesis. Proteins placed by automatic annotation (unreviewed entries).

Sub-pathway: L-proline from L-glutamate 5-semialdehyde
Step 1 of 1: pyrroline-5-carboxylate reductase (EC 1.5.1.2). Genes: proC (MCORR_v1c01970, A0A2S5RGV4)
  L-proline + NAD(+) = (S)-1-pyrroline-5-carboxylate + NADH + 2 H(+) [RHEA:14105]
  L-proline + NADP(+) = (S)-1-pyrroline-5-carboxylate + NADPH + 2 H(+) [RHEA:14109]
